UDP-alpha-D-glucuronate biosynthesis in Neoundibacterium piscinae

Class: Nucleotide-sugar biosynthesis. Proteins placed by automatic annotation (unreviewed entries).

Sub-pathway: UDP-alpha-D-glucuronate from UDP-alpha-D-glucose
Step 1 of 1: UDP-glucose 6-dehydrogenase (EC 1.1.1.22). Genes: EJG51_010195 (A0A6M4A4U4), EJG51_016425 (A0A6M4A783)
  UDP-alpha-D-glucose + 2 NAD(+) + H2O = UDP-alpha-D-glucuronate + 2 NADH + 3 H(+) [RHEA:23596]
